# FoxO signaling pathway - Clarias gariepinus (North African catfish)
KEGG pathway cgar04068
Organism: Clarias gariepinus (North African catfish) (Eukaryotes > Animals > Fishes > Siluriformes)
Genes are placed on KEGG's reference pathway by orthology. The organism may not use every step.
Class: Environmental Information Processing > Signal transduction

Interactions and regulation (reference wiring, genes placed by orthology)
Key: -> activation, -| inhibition, => induced expression, =| repressed expression, --- binding, -+- dissociation, ..> indirect effect, -/- lost interaction, ... state change.
tgfb1b group (tgfb1b, tgfb1a, tgfb2, tgfb5, tgfb3) -> tgfbr1b group (tgfbr1b, tgfbr2a, tgfbr2b, tgfbr2l)
tgfbr1b group -> smad3a/smad3b
ADP -> stk11
stk11 -> prkaa1 group (prkaa1, prkaa2, prkab1a, prkab2, prkab1b, prkag3a, prkag2a, prkag2b, prkag3b, prkag1); foxo1a group (foxo1a, foxo1b, foxo3a, foxo3b, foxo4, foxo6a) (phosphorylation)
prkaa1 group -> foxo1a group (phosphorylation)
AMP -> stk11
smad4b group (smad4b, smad10a, smad10b, smad4a) -> smad3a/smad3b
mapk10 group (mapk10, mapk9, mapk8a, mapk8b) -> foxo1a group (phosphorylation)
128526749 [STK4] -> foxo1a group (phosphorylation)
nlk2/nlk1 -| foxo1a group (phosphorylation)
igf1 -> igf1ra/igf1rb
igf1ra/igf1rb -> irs1 group (irs1, irs2a, irs4a, irs2b, irs4b)
irs1 group -> pik3cd group (pik3cd, pik3cb, pik3ca, pik3r1, pik3r3b, zgc:158659)
pik3cd group -> Phosphatidylinositol-3,4,5-trisphosphate
Phosphatidylinositol-3,4,5-trisphosphate -> pdpk1a/pdpk1b
pdpk1a/pdpk1b -> chuk/ikbkb; akt3b group (akt3b, akt2, akt3a, akt1); sgk1 group (sgk1, sgk2b, sgk2a, sgk3, si:ch211-195b13.1) (phosphorylation)
sgk1 group -| foxo1a group (phosphorylation)
akt3b group -> chuk/ikbkb (phosphorylation)
akt3b group -| foxo1a group (phosphorylation)
chuk/ikbkb -| foxo1a group (phosphorylation)
chuk/ikbkb -| ptena/ptenb
ptena/ptenb -| Phosphatidylinositol-3,4,5-trisphosphate (dephosphorylation)
ins/128544660 [INS] -> insra/insrb
insra/insrb -> irs1 group
setd7 -| foxo1a group (methylation)
L-Glutamate -> grm1b/grm1a
grm1b/grm1a --- homer1 group (homer1, homer1b, homer2, homer3b, 128513396 [HOMER]); agap2/128511712 [AGAP2]
homer1 group -> pik3cd group (indirect effect)
agap2/128511712 [AGAP2] -> pik3cd group (indirect effect)
il6 -> stat3 (indirect effect)
stat3 -> foxo1a group
il10 -> stat3 (indirect effect)
csnk1e -> foxo1a group (phosphorylation)
mapk14b group (mapk14b, mapk12a, mapk14a, mapk13, mapk11, mapk12b, zgc:171775) -> foxo1a group (phosphorylation)
cdk2 -| foxo1a group (phosphorylation)
prmt1 -> foxo1a group (methylation)
usp7 -| foxo1a group
foxo1a group => ccnb1 group (ccnb1, ccnb2, ccnb3, 128517060 [CCNB3]); ccnd1/ccnd2a/ccnd2b; ccng2; cdkn2/128525394 [CDKN2B]; cdkn2d; cdkn1a/cdkn1d; cdkn1bb/cdkn1ba; rbl2; plk1 group (plk1, plk2a, plk2b, plk3, plk4); gadd45gb.1 group (gadd45gb.1, gadd45aa, gadd45bb, gadd45ab, gadd45ga, gadd45ba, 128507472 [GADD45]); faslg; bcl2l11; tnfsf10; bcl6aa/bcl6ab; bnip3; atg12; gabarapb group (gabarapb, gabarapl2, 128512156 [GABARAP], zgc:92606); cat; sod2; atm; pck2; g6pc1a.1/g6pc3/128541284 [G6PC]; il7r; klf2b/klf2a; s1pr1/s1pr4; rag1/rag2; fbxo25/fbxo32
egf -> egfra
egfra -> grb2a/grb2b
grb2a/grb2b -> sos2/sos1
sos2/sos1 -> hrasa group (hrasa, hrasb, kras, nras, zgc:55558)
hrasa group -> braf group (braf, raf1a, raf1b, araf)
braf group -> map2k1/map2k2b/map2k2a (phosphorylation)
map2k1/map2k2b/map2k2a -> mapk1/mapk3 (phosphorylation)
mapk1/mapk3 -| foxo1a group (phosphorylation)

Genes
pik3cd (128510281): phosphatidylinositol-4,5-bisphosphate 3-kinase catalytic subunit alpha/beta/delta [K00922; EC 2.7.1.153]
zgc:158659 (128510418): phosphatidylinositol-4,5-bisphosphate 3-kinase catalytic subunit alpha/beta/delta [K00922; EC 2.7.1.153]
pik3cb (128513009): phosphatidylinositol-4,5-bisphosphate 3-kinase catalytic subunit alpha/beta/delta [K00922; EC 2.7.1.153]
pik3ca (128542817): phosphatidylinositol-4,5-bisphosphate 3-kinase catalytic subunit alpha/beta/delta [K00922; EC 2.7.1.153]
128541284: glucose-6-phosphatase [K01084; EC 3.1.3.9]
g6pc1a.1 (128541306): glucose-6-phosphatase [K01084; EC 3.1.3.9]
g6pc3 (128541661): glucose-6-phosphatase [K01084; EC 3.1.3.9]
ptena (128535758): phosphatidylinositol-3,4,5-trisphosphate 3-phosphatase and dual-specificity protein phosphatase PTEN [K01110; EC 3.1.3.16, 3.1.3.48, 3.1.3.67]
ptenb (128541426): phosphatidylinositol-3,4,5-trisphosphate 3-phosphatase and dual-specificity protein phosphatase PTEN [K01110; EC 3.1.3.16, 3.1.3.48, 3.1.3.67]
pck2 (128519816): phosphoenolpyruvate carboxykinase (GTP) [K01596; EC 4.1.1.32]
cdk2 (128511595): cyclin-dependent kinase 2 [K02206; EC 2.7.11.22]
pik3r1 (128512005): phosphoinositide-3-kinase regulatory subunit alpha/beta/delta [K02649]
pik3r3b (128526368): phosphoinositide-3-kinase regulatory subunit alpha/beta/delta [K02649]
hrasa (128509179): GTPase HRas [K02833]
hrasb (128518415): GTPase HRas [K02833]
sos2 (128528645): son of sevenless [K03099]
sos1 (128543286): son of sevenless [K03099]
cat (128511185): catalase [K03781; EC 1.11.1.6]
skp2 (128507127): F-box and leucine-rich repeat protein 1 (S-phase kinase-associated protein 2) [K03875]
s1pr1 (128543369): sphingosine 1-phosphate receptor 1 [K04288]
s1pr4 (128542654): sphingosine 1-phosphate receptor 4 [K04293]
egf (128531887): epidermal growth factor [K04357]
egfra (128512858): epidermal growth factor receptor [K04361; EC 2.7.10.1]
grb2a (128526138): growth factor receptor-bound protein 2 [K04364]
grb2b (128544070): growth factor receptor-bound protein 2 [K04364]
braf (128534078): B-Raf proto-oncogene serine/threonine-protein kinase [K04365; EC 2.7.11.1]
raf1a (128509989): RAF proto-oncogene serine/threonine-protein kinase [K04366; EC 2.7.11.1]
raf1b (128511192): RAF proto-oncogene serine/threonine-protein kinase [K04366; EC 2.7.11.1]
map2k1 (128528276): mitogen-activated protein kinase kinase 1 [K04368; EC 2.7.12.2]
map2k2b (128513324): mitogen-activated protein kinase kinase 2 [K04369; EC 2.7.12.2]
map2k2a (128542987): mitogen-activated protein kinase kinase 2 [K04369; EC 2.7.12.2]
mapk1 (128509292): mitogen-activated protein kinase 1/3 [K04371; EC 2.7.11.24]
mapk3 (128544434): mitogen-activated protein kinase 1/3 [K04371; EC 2.7.11.24]
tgfbr2a (128515597): TGF-beta receptor type-2 [K04388; EC 2.7.11.30]
tgfbr2b (128520209): TGF-beta receptor type-2 [K04388; EC 2.7.11.30]
tgfbr2l (128523873): TGF-beta receptor type-2 [K04388; EC 2.7.11.30]
faslg (128515171): tumor necrosis factor ligand superfamily member 6 [K04389]
gadd45gb.1 (128507471): growth arrest and DNA-damage-inducible protein [K04402]
128507472: growth arrest and DNA-damage-inducible protein [K04402]
gadd45aa (128512713): growth arrest and DNA-damage-inducible protein [K04402]
gadd45bb (128525378): growth arrest and DNA-damage-inducible protein [K04402]
gadd45ab (128526057): growth arrest and DNA-damage-inducible protein [K04402]
gadd45ga (128529828): growth arrest and DNA-damage-inducible protein [K04402]
gadd45ba (128542978): growth arrest and DNA-damage-inducible protein [K04402]
128526749: serine/threonine kinase 4 [K04411]
mapk10 (128507295): mitogen-activated protein kinase 8/9/10 (c-Jun N-terminal kinase) [K04440; EC 2.7.11.24]
mapk9 (128507970): mitogen-activated protein kinase 8/9/10 (c-Jun N-terminal kinase) [K04440; EC 2.7.11.24]
mapk8a (128529461): mitogen-activated protein kinase 8/9/10 (c-Jun N-terminal kinase) [K04440; EC 2.7.11.24]
mapk8b (128541086): mitogen-activated protein kinase 8/9/10 (c-Jun N-terminal kinase) [K04440; EC 2.7.11.24]
zgc:171775 (128510275): p38 MAP kinase [K04441; EC 2.7.11.24]
mapk14b (128511335): p38 MAP kinase [K04441; EC 2.7.11.24]
mapk12a (128527683): p38 MAP kinase [K04441; EC 2.7.11.24]
mapk14a (128529881): p38 MAP kinase [K04441; EC 2.7.11.24]
mapk13 (128530004): p38 MAP kinase [K04441; EC 2.7.11.24]
mapk11 (128534052): p38 MAP kinase [K04441; EC 2.7.11.24]
mapk12b (128534053): p38 MAP kinase [K04441; EC 2.7.11.24]
akt3b (128506413): RAC serine/threonine-protein kinase [K04456; EC 2.7.11.1]
akt2 (128528375): RAC serine/threonine-protein kinase [K04456; EC 2.7.11.1]
akt3a (128528685): RAC serine/threonine-protein kinase [K04456; EC 2.7.11.1]
akt1 (128535613): RAC serine/threonine-protein kinase [K04456; EC 2.7.11.1]
chuk (128528940): inhibitor of nuclear factor kappa-B kinase subunit alpha [K04467; EC 2.7.11.10]
nlk2 (128532603): nemo like kinase [K04468; EC 2.7.11.24]
nlk1 (128545011): nemo like kinase [K04468; EC 2.7.11.24]
ep300b (128515942): E1A/CREB-binding protein [K04498; EC 2.3.1.48]
crebbpa (128518511): E1A/CREB-binding protein [K04498; EC 2.3.1.48]
ep300a (128541382): E1A/CREB-binding protein [K04498; EC 2.3.1.48]
smad4b (128509621): mothers against decapentaplegic homolog 4 [K04501]
smad10a (128515778): mothers against decapentaplegic homolog 4 [K04501]
smad10b (128520361): mothers against decapentaplegic homolog 4 [K04501]
smad4a (128545393): mothers against decapentaplegic homolog 4 [K04501]
ccnd1 (128543235): G1/S-specific cyclin-D1 [K04503]
ins (128512101): insulin [K04526]
128544660: insulin [K04526]
insra (128517524): insulin receptor [K04527; EC 2.7.10.1]
insrb (128542615): insulin receptor [K04527; EC 2.7.10.1]
sod2 (128515318): superoxide dismutase, Fe-Mn family [K04564; EC 1.15.1.1]
grm1b (128536375): metabotropic glutamate receptor 1 [K04603]
grm1a (128545083): metabotropic glutamate receptor 1 [K04603]
tgfbr1b (128519990): TGF-beta receptor type-1 [K04674; EC 2.7.11.30]
128525394: cyclin-dependent kinase inhibitor 2B [K04685]
cdkn2 (128529346): cyclin-dependent kinase inhibitor 2B [K04685]
stat3 (128544415): signal transducer and activator of transcription 3 [K04692]
tnfsf10 (128514077): tumor necrosis factor ligand superfamily member 10 [K04721]
atm (128513032): serine-protein kinase ATM [K04728; EC 2.7.11.1]
il7r (128507402): interleukin 7 receptor [K05072]
igf1ra (128527739): insulin-like growth factor 1 receptor [K05087; EC 2.7.10.1]
igf1rb (128542759): insulin-like growth factor 1 receptor [K05087; EC 2.7.10.1]
il6 (128519459): interleukin 6 [K05405]
il10 (128511119): interleukin 10 [K05443]
igf1 (128534173): insulin-like growth factor 1 [K05459]
ccnb1 (128512283): G2/mitotic-specific cyclin-B1 [K05868]
pdpk1a (128518996): 3-phosphoinositide dependent protein kinase-1 [K06276; EC 2.7.11.1]
pdpk1b (128520792): 3-phosphoinositide dependent protein kinase-1 [K06276; EC 2.7.11.1]
cdkn2d (128526196): cyclin-dependent kinase inhibitor 2D [K06623]
cdkn1bb (128509556): cyclin-dependent kinase inhibitor 1B [K06624]
cdkn1ba (128534729): cyclin-dependent kinase inhibitor 1B [K06624]
cdkn1a (128511441): cyclin-dependent kinase inhibitor 1A [K06625]
cdkn1d (128534011): cyclin-dependent kinase inhibitor 1A [K06625]
plk1 (128506246): polo-like kinase 1 [K06631; EC 2.7.11.21]
mdm2 (128534273): E3 ubiquitin-protein ligase Mdm2 [K06643; EC 2.3.2.27]
irs2a (128506157): insulin receptor substrate 2 [K07187]
irs4a (128517068): insulin receptor substrate 2 [K07187]
irs2b (128523928): insulin receptor substrate 2 [K07187]
irs4b (128524553): insulin receptor substrate 2 [K07187]
128528672: MFS transporter, SP family, solute carrier family 2 (facilitated glucose transporter), member 4 [K07191]
prkaa1 (128512238): 5'-AMP-activated protein kinase, catalytic alpha subunit [K07198; EC 2.7.11.31]
prkaa2 (128515208): 5'-AMP-activated protein kinase, catalytic alpha subunit [K07198; EC 2.7.11.31]
prkab1a (128505422): 5'-AMP-activated protein kinase, regulatory beta subunit [K07199]
prkab2 (128513474): 5'-AMP-activated protein kinase, regulatory beta subunit [K07199]
prkab1b (128529688): 5'-AMP-activated protein kinase, regulatory beta subunit [K07199]
prkag3a (128506494): 5'-AMP-activated protein kinase, regulatory gamma subunit [K07200]
prkag2a (128514086): 5'-AMP-activated protein kinase, regulatory gamma subunit [K07200]
prkag2b (128522705): 5'-AMP-activated protein kinase, regulatory gamma subunit [K07200]
prkag3b (128524114): 5'-AMP-activated protein kinase, regulatory gamma subunit [K07200]
prkag1 (128526566): 5'-AMP-activated protein kinase, regulatory gamma subunit [K07200]
foxo1a (128533117): forkhead box protein O1 [K07201]
foxo1b (128545700): forkhead box protein O1 [K07201]
ikbkb (128530791): inhibitor of nuclear factor kappa-B kinase subunit beta [K07209; EC 2.7.11.10]
stk11 (128513075): serine/threonine-protein kinase 11 [K07298; EC 2.7.11.1]
kras (128505940): GTPase KRas [K07827]
zgc:55558 (128544354): GTPase KRas [K07827]
nras (128529982): GTPase NRas [K07828]
atg12 (128520447): ubiquitin-like protein ATG12 [K08336]
128512156: GABA(A) receptor-associated protein [K08341]
zgc:92606 (128520909): GABA(A) receptor-associated protein [K08341]
gabarapb (128526816): GABA(A) receptor-associated protein [K08341]
gabarapl2 (128532355): GABA(A) receptor-associated protein [K08341]
araf (128509120): A-Raf proto-oncogene serine/threonine-protein kinase [K08845; EC 2.7.11.1]
plk2a (128505707): polo-like kinase 2 [K08861; EC 2.7.11.21]
plk2b (128530129): polo-like kinase 2 [K08861; EC 2.7.11.21]
plk3 (128531733): polo-like kinase 3 [K08862; EC 2.7.11.21]
plk4 (128535409): polo-like kinase 4 [K08863; EC 2.7.11.21]
csnk1e (128541750): casein kinase 1, epsilon [K08960; EC 2.7.11.1]
foxg1d (128508777): forkhead box protein G [K09385]
foxg1a (128536086): forkhead box protein G [K09385]
foxg1b (128543347): forkhead box protein G [K09385]
foxo3a (128535955): forkhead box protein O3 [K09408]
foxo3b (128545172): forkhead box protein O3 [K09408]
ccng2 (128507884): cyclin G2 [K10146]
ccnd2a (128531619): G1/S-specific cyclin-D2 [K10151]
ccnd2b (128534483): G1/S-specific cyclin-D2 [K10151]
fbxo25 (128510191): F-box protein 25/32 [K10305]
fbxo32 (128520300): F-box protein 25/32 [K10305]
rag1 (128544804): V(D)J recombination-activating protein 1 [K10628; EC 2.3.2.27]
rag2 (128542735): recombination-activating protein 2 [K10988]
sirt1 (128529316): NAD-dependent protein deacetylase sirtuin 1 [K11411; EC 2.3.1.286]
setd7 (128531610): [histone H3]-lysine4 N-methyltransferase [K11431; EC 2.1.1.364]
prmt1 (128544653): type I protein arginine methyltransferase [K11434; EC 2.1.1.319]
usp7 (128544437): ubiquitin carboxyl-terminal hydrolase 7 [K11838; EC 3.4.19.12]
foxo4 (128531587): forkhead box protein O4 [K12358]
sgk1 (128510373): serum/glucocorticoid-regulated kinase 1 [K13302; EC 2.7.11.1]
sgk2b (128514152): serum/glucocorticoid-regulated kinase 1 [K13302; EC 2.7.11.1]
si:ch211-195b13.1 (128515797): serum/glucocorticoid-regulated kinase 1 [K13302; EC 2.7.11.1]
sgk2a (128510530): serum/glucocorticoid-regulated kinase 2 [K13303; EC 2.7.11.1]
sgk3 (128514172): serum/glucocorticoid-regulated kinase 3 [K13304; EC 2.7.11.1]
tgfb1b (128507546): transforming growth factor beta-1 [K13375]
tgfb1a (128512879): transforming growth factor beta-1 [K13375]
tgfb2 (128519864): transforming growth factor beta-2 [K13376]
tgfb5 (128531928): transforming growth factor beta-2 [K13376]
tgfb3 (128536129): transforming growth factor beta-3 [K13377]
homer1 (128507180): homer [K15010]
homer1b (128509357): homer [K15010]
128513396: homer [K15010]
homer2 (128527523): homer [K15010]
homer3b (128543372): homer [K15010]
bnip3 (128541006): BCL2/adenovirus E1B 19 kDa protein-interacting protein 3 [K15464]
bcl6aa (128526955): B-cell lymphoma 6 protein [K15618]
bcl6ab (128545784): B-cell lymphoma 6 protein [K15618]
irs1 (128533296): insulin receptor substrate 1 [K16172]
rbl2 (128511404): retinoblastoma-like protein 2 [K16332]
bcl2l11 (128528980): Bcl-2-like protein 11 [K16341]
klf2b (128513361): krueppel-like factor 2 [K17845]
klf2a (128543295): krueppel-like factor 2 [K17845]
foxo6a (128520563): forkhead box protein O6 [K17847]
agap2 (128510263): Arf-GAP with GTPase, ANK repeat and PH domain-containing protein 2 [K17848]
128511712: Arf-GAP with GTPase, ANK repeat and PH domain-containing protein 2 [K17848]
ccnb2 (128519017): G2/mitotic-specific cyclin-B2 [K21770]
128517060: G2/mitotic-specific cyclin-B3 [K21771]
ccnb3 (128527034): G2/mitotic-specific cyclin-B3 [K21771]
smad3a (128518835): mothers against decapentaplegic homolog 3 [K23605]
smad3b (128527594): mothers against decapentaplegic homolog 3 [K23605]
